Organism: Avibacterium volantium. Proteins placed by automatic annotation (unreviewed entries).

Member: dTDP-4-dehydrorhamnose 3,5-epimerase (EC 5.1.3.13). Genes: rfbC (NCTC3438_00462, A0A3S4IBA9)
  dTDP-4-dehydro-6-deoxy-alpha-D-glucose = dTDP-4-dehydro-beta-L-rhamnose [RHEA:16969]
Member: dTDP-4-dehydrorhamnose reductase (EC 1.1.1.133). Genes: rfbD (NCTC3438_00463, A0A447SNV5)
  dTDP-beta-L-rhamnose + NADP(+) = dTDP-4-dehydro-beta-L-rhamnose + NADPH + H(+) [RHEA:21796]

Pathway: dTDP-L-rhamnose biosynthesis (carbohydrate biosynthesis) in Avibacterium volantium.
